Organism: Flavobacterium cauense R2A-7. Proteins placed by automatic annotation (unreviewed entries).

Sub-pathway: 7,8-diaminononanoate from 8-amino-7-oxononanoate (SAM route)
Step 1 of 1: adenosylmethionine--8-amino-7-oxononanoate transaminase (EC 2.6.1.62). Genes: bioA (IP98_01516, V6RZN3)
  (8S)-8-amino-7-oxononanoate + S-adenosyl-L-methionine = S-adenosyl-4-methylsulfanyl-2-oxobutanoate + (7R,8S)-7,8-diammoniononanoate [RHEA:16861]

Sub-pathway: biotin from 7,8-diaminononanoate
Step 1 of 2: dethiobiotin synthase (EC 6.3.3.3). Genes: bioD (IP98_01515, V6S0U4)
  (7R,8S)-7,8-diammoniononanoate + CO2 + ATP = (4R,5S)-dethiobiotin + ADP + phosphate + 3 H(+) [RHEA:15805]
Step 2 of 2: biotin synthase (EC 2.8.1.6). Genes: bioB (IP98_01522, V6S0F6)
  (4R,5S)-dethiobiotin + (sulfur carrier)-SH + 2 reduced [2Fe-2S]-[ferredoxin] + 2 S-adenosyl-L-methionine = (sulfur carrier)-H + biotin + 2 5'-deoxyadenosine + 2 L-methionine + 2 oxidized [2Fe-2S]-[ferredoxin] [RHEA:22060]

Pathway: biotin biosynthesis (cofactor biosynthesis) in Flavobacterium cauense R2A-7.
